# Solute transport > channels > MIP family

Organism: Carpinus fangiana
Source: MapMan bin assignment (PLAZA 5.0)

Solute transport > channels > MIP family > Nodulin-26-like intrinsic protein (NIP) (9):
Cfa001096, Cfa001097, Cfa001098, Cfa001887, Cfa007555, Cfa007837, Cfa008610, Cfa010678, Cfa015592

Solute transport > channels > MIP family > plasma membrane intrinsic protein (PIP) (9):
Cfa017233, Cfa001355, Cfa012219, Cfa003911, Cfa011316, Cfa017552, Cfa013991, Cfa005254, Cfa021512

Solute transport > channels > MIP family > tonoplast intrinsic protein (TIP) (10):
Cfa001525 Cfa002110 Cfa011445 Cfa012734 Cfa013359 Cfa013360 Cfa017652 Cfa017813 Cfa017815 Cfa021176

Solute transport > channels > MIP family > small basic intrinsic protein (SIP) (3):
Cfa014385, Cfa019914, Cfa021586

Solute transport > channels > MIP family > X-intrinsic protein (XIP) (2):
- Cfa005170
- Cfa005172

Identifier: 24.3.1
Parent bin: Solute transport > channels
Child terms with annotated genes: Solute transport > channels > MIP family > Nodulin-26-like intrinsic protein (NIP) (9); Solute transport > channels > MIP family > plasma membrane intrinsic protein (PIP) (9); Solute transport > channels > MIP family > tonoplast intrinsic protein (TIP) (10); Solute transport > channels > MIP family > small basic intrinsic protein (SIP) (3); Solute transport > channels > MIP family > X-intrinsic protein (XIP) (2)
